Quorum sensing - Staphylococcus chromogenes
KEGG pathway schr02024
Organism: Staphylococcus chromogenes (Prokaryotes > Bacteria > Bacilli > Staphylococcus)
Derived from the reference map by orthology, which does not show that the pathway is active here.
Class: Cellular Processes > Cellular community - prokaryotes

Interactions and regulation (reference wiring, genes placed by orthology)
Key: -> activation, -| inhibition, => induced expression, =| repressed expression, --- binding, -+- dissociation, ..> indirect effect, -/- lost interaction, ... state change.
DWB92_03890 [agrA] => DWB92_03890 [agrA]; DWB92_03900 [agrD]; DWB92_03905 [agrB]; DWB92_08020 [psmB]/DWB92_08025 [psmB]/DWB92_08030 [psmB]
Oxygen -> DWB92_01750 [ciaH]
DWB92_03415 [luxS] is linked to R-THMF (relation type not given)

Genes
DWB92_03415: S-ribosylhomocysteine lyase [K07173; EC 4.4.1.21]
hfq (DWB92_07325): RNA chaperone Hfq [K03666]
DWB92_02040: anthranilate synthase component I [K01657; EC 4.1.3.27]
DWB92_02045: aminodeoxychorismate/anthranilate synthase component II [K01658; EC 4.1.3.27]
DWB92_01995: YSIRK-type signal peptide-containing protein [K20276]
DWB92_02030: YSIRK-type signal peptide-containing protein [K20276]
DWB92_10930: long-chain fatty acid--CoA ligase [K01897; EC 6.2.1.3]
ribD (DWB92_05315): bifunctional diaminohydroxyphosphoribosylaminopyrimidine deaminase/5-amino-6-(5-phosphoribosylamino)uracil reductase RibD [K11752; EC 3.5.4.26, 1.1.1.193]
DWB92_10750: DMT family transporter [K09936]
DWB92_03900: cyclic lactone autoinducer peptide [K07800]
DWB92_03905: accessory regulator AgrB [K07813]
DWB92_03890: DNA-binding response regulator [K07707]
DWB92_08020: beta-class phenol-soluble modulin [K20337]
DWB92_08025: beta-class phenol-soluble modulin [K20337]
DWB92_08030: beta-class phenol-soluble modulin [K20337]
DWB92_05355: transcriptional regulator [K20338]
DWB92_01750: sensor histidine kinase [K14982; EC 2.7.13.3]
DWB92_09145: ABC transporter permease [K15581]
DWB92_09140: ABC transporter permease [K15582]
DWB92_00280: nickel ABC transporter substrate-binding protein [K02035]
DWB92_01625: ABC transporter substrate-binding protein [K02035]
DWB92_00285: ABC transporter permease [K02033]
DWB92_01630: ABC transporter permease [K02033]
DWB92_00290: ABC transporter permease [K02034]
DWB92_01635: ABC transporter permease [K02034]
DWB92_00295: ABC transporter ATP-binding protein [K02031]
DWB92_01640: ABC transporter ATP-binding protein [K02031]
DWB92_00300: ATP-binding cassette domain-containing protein [K02032]
DWB92_01645: ATP-binding cassette domain-containing protein [K02032]
DWB92_00510: DUF2090 domain-containing protein [K01635; EC 4.1.2.40]
yidC (DWB92_03650): membrane protein insertase YidC [K03217]
yidC (DWB92_09455): membrane protein insertase YidC [K03217]
DWB92_11105: preprotein translocase subunit SecE [K03073]
DWB92_09945: preprotein translocase subunit SecG [K03075]
DWB92_00935: accessory Sec system protein translocase subunit SecY2 [K03076]
DWB92_03070: preprotein translocase subunit SecY [K03076]
yajC (DWB92_05895): preprotein translocase subunit YajC [K03210]
secA2 (DWB92_00955): accessory Sec system translocase SecA2 [K03070; EC 7.4.2.8]
secA (DWB92_10120): preprotein translocase subunit SecA [K03070; EC 7.4.2.8]
DWB92_07695: signal recognition particle protein [K03106; EC 3.6.5.4]
sph (DWB92_01330): sphingomyelin phosphodiesterase [K01114; EC 3.1.4.3]
